Propanoate metabolism - Congregicoccus parvus
KEGG pathway oba00640
Organism: Congregicoccus parvus (Prokaryotes > Bacteria > Verrucomicrobiota > Congregicoccus)
Projected from a reference pathway through KEGG orthologs, so not all of it need apply to this organism.
Only part of this genome's gene assignments is listed here.
Class: Metabolism > Carbohydrate metabolism

[Propanoyl-CoA metabolism, propanoyl-CoA => succinyl-CoA (module M00741, partly present)]
Step 1: Propanoyl-CoA => (S)-Methylmalonyl-CoA. Reaction R01859.
Step 2: (S)-Methylmalonyl-CoA <=> (R)-Methylmalonyl-CoA. (R)-Methylmalonyl-CoA <=> (S)-Methylmalonyl-CoA (R02765, EC 5.1.99.1). Catalysed by methylmalonyl-CoA/ethylmalonyl-CoA epimerase: mce (ASA1KI_14550).
Step 3: (R)-Methylmalonyl-CoA <=> Succinyl-CoA (R00833, EC 5.4.99.2). Catalysed by methylmalonyl-CoA mutase: scpA (ASA1KI_14530).

[Further reactions]
  3-Oxopropanoate => Acetyl-CoA. 3-Oxopropanoate + CoA + NAD+ <=> Acetyl-CoA + CO2 + NADH + H+ (R00705, EC 1.2.1.18, 1.2.1.27). Catalysed by malonate-semialdehyde dehydrogenase (acetylating) / methylmalonate-semialdehyde dehydrogenase: mmsA (ASA1KI_17760).
  3-Oxopropanoate => Acetyl-CoA. 3-Oxopropanoate + CoA + NADP+ <=> Acetyl-CoA + CO2 + NADPH + H+ (R00706, EC 1.2.1.18). Catalysed by malonate-semialdehyde dehydrogenase (acetylating) / methylmalonate-semialdehyde dehydrogenase: mmsA.
  (Z)-But-2-ene-1,2,3-tricarboxylate <=> (2S,3R)-3-Hydroxybutane-1,2,3-tricarboxylate. (2S,3R)-3-Hydroxybutane-1,2,3-tricarboxylate <=> (Z)-But-2-ene-1,2,3-tricarboxylate + H2O (R04425, EC 4.2.1.99). Catalysed by aconitate hydratase A / 2-methylisocitrate dehydratase: acnA (ASA1KI_20690).
  Propanoyl-CoA <=> Propionyladenylate. Propionyladenylate + CoA <=> AMP + Propanoyl-CoA (R00926, EC 6.2.1.1). Catalysed by acetyl-CoA synthetase: acs (ASA1KI_36780).
  Propionyladenylate <=> Propanoate. ATP + Propanoate <=> Diphosphate + Propionyladenylate (R01354, EC 6.2.1.1). Catalysed by acetyl-CoA synthetase: acs.
  Propanoyl phosphate <=> Propanoyl-CoA. Propanoyl-CoA + Orthophosphate <=> Propanoyl phosphate + CoA (R00921, EC 2.3.1.8). Catalysed by phosphate acetyltransferase: pta_2 (ASA1KI_41100); phosphate acetyltransferase: pta_1 (ASA1KI_13920).
  Thiamin diphosphate + 2-Oxobutanoate => 2-(alpha-Hydroxypropyl)thiamine diphosphate. 2-Oxobutanoate + Thiamin diphosphate <=> 2-(alpha-Hydroxypropyl)thiamine diphosphate + CO2 (R10996, EC 1.2.4.4). Catalysed by 2-oxoisovalerate dehydrogenase E1 component: ASA1KI_46330.
  2-(alpha-Hydroxypropyl)thiamine diphosphate + Enzyme N6-(lipoyl)lysine <=> Enzyme N6-(S-propyldihydrolipoyl)lysine + Thiamin diphosphate (R10997, EC 1.2.4.4). Catalysed by 2-oxoisovalerate dehydrogenase E1 component: ASA1KI_46330.
  Enzyme N6-(dihydrolipoyl)lysine => Enzyme N6-(lipoyl)lysine. Enzyme N6-(dihydrolipoyl)lysine + NAD+ <=> Enzyme N6-(lipoyl)lysine + NADH + H+ (R07618, EC 1.8.1.4). Catalysed by dihydrolipoyl dehydrogenase: lpdA_1 (ASA1KI_31500), lpdA_2 (ASA1KI_39520).
  Acetyl-CoA => Malonyl-CoA. ATP + Acetyl-CoA + HCO3- <=> ADP + Orthophosphate + Malonyl-CoA (R00742, EC 6.4.1.2). Catalysed by acetyl-CoA carboxylase, biotin carboxylase subunit: accC (ASA1KI_04530); acetyl-CoA carboxylase carboxyl transferase subunit alpha: ASA1KI_18720; acetyl-CoA carboxylase carboxyl transferase subunit beta: accD (ASA1KI_18240).
  (S)-Methylmalonate semialdehyde => Propanoyl-CoA. (S)-Methylmalonate semialdehyde + CoA + NAD+ <=> Propanoyl-CoA + CO2 + NADH + H+ (R00935, EC 1.2.1.27). Catalysed by malonate-semialdehyde dehydrogenase (acetylating) / methylmalonate-semialdehyde dehydrogenase: mmsA.
  Succinate <=> Succinyl-CoA. ATP + Succinate + CoA <=> ADP + Orthophosphate + Succinyl-CoA (R00405, EC 6.2.1.5). Catalysed by succinyl-CoA synthetase alpha subunit: sucD (ASA1KI_46270); succinyl-CoA synthetase beta subunit: sucC (ASA1KI_46260).
  (S)-Lactaldehyde <=> Methylglyoxal. (S)-Lactaldehyde + NADP+ <=> Methylglyoxal + NADPH + H+ (R02260, EC 1.1.1.283). Catalysed by methylglyoxal/glyoxal reductase: ASA1KI_37500.
